Carbon fixation in photosynthetic organisms - Xanthomonas hawaiiensis
KEGG pathway xha00710
Organism: Xanthomonas hawaiiensis (Prokaryotes > Bacteria > other Gammaproteobacteria > Xanthomonas)
Derived from the reference map by orthology, which does not show that the pathway is active here.
Only part of this genome's gene assignments is listed here.
Class: Metabolism > Energy metabolism

Reductive pentose phosphate cycle (Calvin cycle) (module M00165, partly present)
1) CO2 + D-Ribulose 1,5-bisphosphate => 3-Phospho-D-glycerate. Reaction R00024.
2) 3-Phospho-D-glycerate => 3-Phospho-D-glyceroyl phosphate. Reaction R01512.
3) 3-Phospho-D-glyceroyl phosphate => D-Glyceraldehyde 3-phosphate. D-Glyceraldehyde 3-phosphate + Orthophosphate + NAD+ <=> 3-Phospho-D-glyceroyl phosphate + NADH + H+ (R01061, EC 1.2.1.12). Catalysed by glyceraldehyde 3-phosphate dehydrogenase (phosphorylating): gap (PG878_15430).
4) D-Glyceraldehyde 3-phosphate <=> Glycerone phosphate (R01015, EC 5.3.1.1). Catalysed by triosephosphate isomerase (TIM): tpiA (PG878_14055).
5) D-Glyceraldehyde 3-phosphate + Glycerone phosphate => D-Fructose 1,6-bisphosphate. Reaction R01068.
6) D-Fructose 1,6-bisphosphate => D-Fructose 6-phosphate. Reaction R00762.
7) D-Fructose 6-phosphate + D-Glyceraldehyde 3-phosphate <=> D-Erythrose 4-phosphate + D-Xylulose 5-phosphate (R01067, EC 2.2.1.1). Catalysed by transketolase: tkt (PG878_15560).
8) D-Erythrose 4-phosphate + Glycerone phosphate => Sedoheptulose 1,7-bisphosphate. Reaction R01829.
9) From the product of step 7: D-Erythrose 4-phosphate + D-Fructose 6-phosphate => Sedoheptulose 7-phosphate + D-Glyceraldehyde 3-phosphate. Sedoheptulose 7-phosphate + D-Glyceraldehyde 3-phosphate <=> D-Erythrose 4-phosphate + D-Fructose 6-phosphate (R08575, EC 2.2.1.2). Catalysed by transaldolase: tal (PG878_16820).
10) From the product of step 8: Sedoheptulose 1,7-bisphosphate => Sedoheptulose 7-phosphate. Reaction R01845.
11) Sedoheptulose 7-phosphate + D-Glyceraldehyde 3-phosphate <=> D-Ribose 5-phosphate + D-Xylulose 5-phosphate (R01641, EC 2.2.1.1). Catalysed by transketolase: tkt.
12) D-Ribose 5-phosphate <=> D-Ribulose 5-phosphate (R01056, EC 5.3.1.6). Catalysed by ribose 5-phosphate isomerase A: rpiA (PG878_15760); ribose 5-phosphate isomerase B: PG878_00420.
13) From the product of step 11: D-Xylulose 5-phosphate => D-Ribulose 5-phosphate. D-Ribulose 5-phosphate <=> D-Xylulose 5-phosphate (R01529, EC 5.1.3.1). Catalysed by ribulose-phosphate 3-epimerase: rpe (PG878_19415).
14) D-Ribulose 5-phosphate => D-Ribulose 1,5-bisphosphate. Reaction R01523.

C4-dicarboxylic acid cycle, NADP - malic enzyme type (module M00172, partly present)
1) Phosphoenolpyruvate => Oxaloacetate. Orthophosphate + Oxaloacetate <=> H2O + Phosphoenolpyruvate + CO2 (R00345, EC 4.1.1.31). Catalysed by phosphoenolpyruvate carboxylase: ppc (PG878_17190).
2) Oxaloacetate => (S)-Malate. Reaction R00343.
3) (S)-Malate <=> Pyruvate + CO2. (S)-Malate + NADP+ <=> Pyruvate + CO2 + NADPH + H+ (R00216, EC 1.1.1.40). Catalysed by malate dehydrogenase (oxaloacetate-decarboxylating)(NADP+): PG878_16080.
4) Pyruvate => Phosphoenolpyruvate. Reaction R00206.
